L-valine biosynthesis in Caulobacter endophyticus

Class: Amino-acid biosynthesis. Proteins placed by automatic annotation (unreviewed entries).

Sub-pathway: L-valine from pyruvate
Step 1 of 4: acetolactate synthase (EC 2.2.1.6). Genes: DDF67_02180 (A0A2T9KCP7), DDF67_02185 (A0A2T9KD22)
  2 pyruvate + H(+) = (2S)-2-acetolactate + CO2 [RHEA:25249]
Step 2 of 4: ketol-acid reductoisomerase (NADP(+)) (EC 1.1.1.86); ketol-acid reductoisomerase [NAD(P)(+)] (EC 1.1.1.383). Genes: ilvC (DDF67_07635, A0A2T9K5W8)
  (2R)-2,3-dihydroxy-3-methylbutanoate + NADP(+) = (2S)-2-acetolactate + NADPH + H(+) [RHEA:22068]
  (2R,3R)-2,3-dihydroxy-3-methylpentanoate + NADP(+) = (S)-2-ethyl-2-hydroxy-3-oxobutanoate + NADPH + H(+) [RHEA:13493]
Step 3 of 4: dihydroxy-acid dehydratase (EC 4.2.1.9). Genes: ilvD (DDF67_24765, A0A2T9JEW9)
  (2R,3R)-2,3-dihydroxy-3-methylpentanoate = (S)-3-methyl-2-oxopentanoate + H2O [RHEA:27694]
  (2R)-2,3-dihydroxy-3-methylbutanoate = 3-methyl-2-oxobutanoate + H2O [RHEA:24809]
Step 4 of 4: branched-chain-amino-acid transaminase (EC 2.6.1.42). Genes: ilvE (DDF67_20185, A0A2T9JJC8)
  L-isoleucine + 2-oxoglutarate = (S)-3-methyl-2-oxopentanoate + L-glutamate [RHEA:24801]
  L-leucine + 2-oxoglutarate = 4-methyl-2-oxopentanoate + L-glutamate [RHEA:18321]
  L-valine + 2-oxoglutarate = 3-methyl-2-oxobutanoate + L-glutamate [RHEA:24813]
